498199.7 (emmamglass/ProbioticsAndWomensHealth): Carbon fixation pathways in prokaryotes
Organism: Dietzia cercidiphylli
3 reactions and 3 genes.
The model file names no subsystems; reactions are grouped by the subsystem or pathway that their identifiers have in BiGG, VMH, KEGG or MetaCyc, so a group may be only a fragment of its pathway.
Gene identifiers with a prefix, such as rrs:RoseRS_4175, appear to be sequence matches in KEGG and can belong to other species.

1. Succinyl-Coa:Malate Coa-Transferase, EC 2.8.3.-, 2.8.3.22
   L-Malate + Succinyl-CoA ⇌ Malyl-CoA + Succinate  (cytosol)
   Genes: rrs:RoseRS_4175

2. Mesaconyl-Coa C1,C4-Coa-Mutase, EC 2.8.3.-, 5.4.1.3
   Mesaconyl-CoA ⇌ (E)-3-carboxybut-2-enoyl-CoA  (cytosol)
   Genes: diz:CT688_10225

3. (3S)-citramalyl-CoA hydro-lyase (mesaconyl-C4-CoA-forming), EC 4.2.1.153
   (E)-3-carboxybut-2-enoyl-CoA + H2O ⇌ L-Citramalyl-CoA  (cytosol)
   Genes: mva:Mvan_0531

Genes: rrs:RoseRS_4175, diz:CT688_10225, mva:Mvan_0531